# Carotenoid biosynthesis - Halapricum salinum
KEGG pathway hsn00906
Organism: Halapricum salinum (Prokaryotes > Archaea > Methanobacteriota > Halapricum)
Derived from the reference map by orthology, which does not show that the pathway is active here.
Class: Metabolism > Metabolism of terpenoids and polyketides

Bacterioruberin biosynthesis, archaea, lycopene => bacterioruberin (module M01041, complete in this genome)
Step 1: Lycopene => Dihydroisopentenyldehydrorhodopin. Dimethylallyl diphosphate + Lycopene + H2O <=> Dihydroisopentenyldehydrorhodopin + Diphosphate (R12285, EC 2.5.1.150). Catalysed by lycopene elongase/hydratase (dihydrobisanhydrobacterioruberin-forming): DV733_06790.
Step 2: Dihydroisopentenyldehydrorhodopin => Isopentenyldehydrorhodopin. Dihydroisopentenyldehydrorhodopin + Acceptor <=> Isopentenyldehydrorhodopin + Reduced acceptor (R12708, EC 1.3.99.37). Catalysed by 1-hydroxy-2-isopentenylcarotenoid 3,4-desaturase: crtI (DV733_06795), crtI (DV733_07110).
Step 3: Isopentenyldehydrorhodopin => Dihydrobisanhydrobacterioruberin. Dimethylallyl diphosphate + Isopentenyldehydrorhodopin + H2O <=> Dihydrobisanhydrobacterioruberin + Diphosphate (R12286, EC 2.5.1.150). Catalysed by lycopene elongase/hydratase (dihydrobisanhydrobacterioruberin-forming): DV733_06790.
Step 4: Dihydrobisanhydrobacterioruberin => Bisanhydrobacterioruberin. Dihydrobisanhydrobacterioruberin + Acceptor <=> Bisanhydrobacterioruberin + Reduced acceptor (R12709, EC 1.3.99.37). Catalysed by 1-hydroxy-2-isopentenylcarotenoid 3,4-desaturase: crtI.
Step 5: Bisanhydrobacterioruberin => Monoanhydrobacterioruberin. Monoanhydrobacterioruberin <=> Bisanhydrobacterioruberin + H2O (R12712, EC 4.2.1.161). Catalysed by bisanhydrobacterioruberin hydratase: DV733_06785.
Step 6: Monoanhydrobacterioruberin => Bacterioruberin. Bacterioruberin <=> Monoanhydrobacterioruberin + H2O (R12711, EC 4.2.1.161). Catalysed by bisanhydrobacterioruberin hydratase: DV733_06785.

Zeaxanthin biosynthesis, lycopene => beta-carotene => zeaxanthin (module M01045, partly present)
Step 1: Lycopene <=> gamma-Carotene (R05341, EC 5.5.1.19). Catalysed by lycopene beta-cyclase: DV733_09835.
Step 2: gamma-Carotene <=> beta-Carotene (R03824, EC 5.5.1.19). Catalysed by lycopene beta-cyclase: DV733_09835.
Step 3: beta-Carotene => beta-Cryptoxanthin. Reaction R07558. No gene is listed for this step.
Step 4: beta-Cryptoxanthin => Zeaxanthin. Reaction R07559. No gene is listed for this step.

Further reactions
- Geranylgeranyl diphosphate => Prephytoene diphosphate. 2 Geranylgeranyl diphosphate <=> Diphosphate + Prephytoene diphosphate (R02065, EC 2.5.1.32). Catalysed by 15-cis-phytoene synthase: DV733_02820.
- Prephytoene diphosphate => 15-cis-Phytoene. Prephytoene diphosphate <=> Diphosphate + 15-cis-Phytoene (R04218, EC 2.5.1.32). Catalysed by 15-cis-phytoene synthase: DV733_02820.
- Prephytoene diphosphate => 15-cis-Phytoene. Prephytoene diphosphate <=> all-trans-Phytoene + Diphosphate (R07270, EC 2.5.1.32). Catalysed by 15-cis-phytoene synthase: DV733_02820.

Modules complete in this genome
- Bacterioruberin biosynthesis, archaea, lycopene => bacterioruberin (M01041)
